violaxanthin, antheraxanthin and zeaxanthin interconversion

Organism: Brassica rapa FPsc
Source: Brapa_FPscCyc table of 20180702 (computationally predicted pathway/genome database)

Steps:
1. H+ + antheraxanthin + L-ascorbate => zeaxanthin + dehydroascorbate + H2O (EC 1.10.99.3; RXN-7985)
   enzyme: violaxanthin de-epoxidase, encoded by Brara.D01289, Brara.F00535
   follows step 2
2. zeaxanthin + 2 reduced ferredoxin [iron-sulfur] cluster + 2 H+ + dioxygen => antheraxanthin + 2 oxidized ferredoxin [iron-sulfur] cluster + H2O (EC 1.14.13.90; RXN-7978)
   enzyme: zeaxanthin epoxidase, encoded by Brara.B01170, Brara.B01171, Brara.C01156, Brara.F01972, Brara.G01202, Brara.I00867, Brara.I04635, Brara.J01205
3. H+ + violaxanthin + L-ascorbate => antheraxanthin + dehydroascorbate + H2O (EC 1.10.99.3; RXN-7984)
   enzyme: violaxanthin de-epoxidase, encoded by Brara.D01289, Brara.F00535
   follows step 4
4. antheraxanthin + 2 reduced ferredoxin [iron-sulfur] cluster + 2 H+ + dioxygen => violaxanthin + 2 oxidized ferredoxin [iron-sulfur] cluster + H2O (EC 1.14.13.90; RXN-7979)
   enzyme: antheraxanthin epoxidase, encoded by Brara.B01170, Brara.B01171, Brara.C01156, Brara.F01972, Brara.G01202, Brara.I00867, Brara.I04635, Brara.J01205
   follows step 2

Genes (10): Brara.D01289, Brara.F00535, Brara.B01170, Brara.B01171, Brara.C01156, Brara.F01972, Brara.G01202, Brara.I00867, Brara.I04635, Brara.J01205

Identifier: PWY-5945
Synonyms: xanthophyll cycle; VAZ cycle; violaxanthin, antheraxanthin and zeaxanthin cycle
Pathway class: C40 Carotenoid Biosynthesis; Metabolite Interconversion
Part of: superpathway of carotenoid biosynthesis in plants
Evidence in the reference record: computational, experimental
References: PMID 12237386

Summary (from the reference record of this pathway):
General information: Carotenoids with cyclic ends are integral constituents of plants, algae and cyanobacteria photosynthetic reaction centers. Animals, including humans, cannot synthesize carotenoids, although they are an essential source of retinoids and vitamin A. These isoprenoids pigments are lipid-soluble and are involved in a variety of functions including: protection against photooxidative stress through energy-dissipation of excess light absorbed by the antenna pigments; light-harvest for photosynthesis; the prominent lutein, as well as zeaxanthin, are involved in the reduction of cataract and macular degeneration; others are exploited as coloring agents in flowers and fruits to attract pollinators (and in industry as food colorant) and agents of seed dispersal; finally they are precursors for the plant growth hormone abscisic acid and vitamin A (for a succinct review of the applications of carotenoids, see [PMID 15012246]). Carotenoids are C40 isoprenoids which consist of eight isoprene units and can be divided in two major groups: carotene and xanthophylls. Carotenes are linear or cyclized hydrocarbons such as lycopene, α-carotene and β-carotene. Xanthophylls are oxygenated derivatives (epoxy, keto or hydroxyl groups) of carotenes; for example: lutein, zeaxanthin. The carotenoid composition varies from species to species; the concentration and composition of xanthophylls are affected by light intensity and the accumulation of specific carotenoids in fruit and flower chromoplasts is a highly, developmentally regulated process [PMID 12232210, 8485401]. Important carotenoids variations are observed during fruit ripening (for review, see [PMID 10205893]). Higher plant chloroplasts typically accumulate lutein, β-carotene, violaxanthin and neoxanthin in the thylakoid membrane-bound photosystems [PMID 1885603]. β-Carotene is generally found in the reaction center where it plays a critical photoprotective role by quenching triplet chlorophyll and singlet oxygen, and can undergo rapid degradation during photooxidation. Adjacent to the reaction centers, in the core complex proteins, β-carotene and lutein can be found [PMID 1885603, 8444169]. Finally, the surrounding antenna complexes contain xanthophylls (lutein, violaxanthin and neoxanthin) [PMID 1885603, 8444169]. In the chromoplasts of ripening fruits and flower petals, and in the chloroplasts of senescing leaves, the carotenoids are found in membranes or in oil bodies or other structures within the stroma. This pathway: The epoxidation reaction of the xanthophyll cycle consists of the conversion of zeaxanthin to antheraxanthin and violaxanthin and is carried out by the zeaxanthin epoxidase. The isolated cDNA for this enzyme from tobacco was used to identify potential epoxidases of other plants. It has been demonstrated that in Arabidopsis plants defective in osmotic stress-regulated gene induction the LOS6/ABA1 gene encodes a zeaxanthin epoxidase that functions in ABA biosynthesis [PMID 11779861].
